Polyunsaturated fatty acid biosynthesis in Theropithecus gelada

Class: Lipid metabolism. Proteins placed by automatic annotation (unreviewed entries).

Member: very-long-chain 3-oxoacyl-CoA synthase (EC 2.3.1.199). Genes: ELOVL2 (A0A8D2FHG2), ELOVL3 (A0A8D2FSY3)
  a very-long-chain acyl-CoA + malonyl-CoA + H(+) = a very-long-chain 3-oxoacyl-CoA + CO2 + CoA [RHEA:32727]
Member: very-long-chain 3-oxoacyl-CoA synthase (EC 2.3.1.199). Genes: ELOVL5 (A0A8D2JV77)
  a very-long-chain acyl-CoA + malonyl-CoA + H(+) = a very-long-chain 3-oxoacyl-CoA + CO2 + CoA [RHEA:32727]
  (5Z,8Z,11Z,14Z)-eicosatetraenoyl-CoA + malonyl-CoA + H(+) = (7Z,10Z,13Z,16Z)-3-oxodocosatetraenoyl-CoA + CO2 + CoA [RHEA:36475]
  (9Z,12Z)-octadecadienoyl-CoA + malonyl-CoA + H(+) = (11Z,14Z)-3-oxoicosa-11,14-dienoyl-CoA + CO2 + CoA [RHEA:36503]
  (9Z)-octadecenoyl-CoA + malonyl-CoA + H(+) = 3-oxo-(11Z)-eicosenoyl-CoA + CO2 + CoA [RHEA:36511]
  (9Z,12Z,15Z)-octadecatrienoyl-CoA + malonyl-CoA + H(+) = (11Z,14Z,17Z)-3-oxoeicosatrienoyl-CoA + CO2 + CoA [RHEA:36523]
  (6Z,9Z,12Z)-octadecatrienoyl-CoA + malonyl-CoA + H(+) = 3-oxo-(8Z,11Z,14Z)-eicosatrienoyl-CoA + CO2 + CoA [RHEA:35379]
  (6Z,9Z,12Z,15Z)-octadecatetraenoyl-CoA + malonyl-CoA + H(+) = 3-oxo-(8Z,11Z,14Z,17Z)-eicosatetraenoyl-CoA + CO2 + CoA [RHEA:35391]
  (9Z)-hexadecenoyl-CoA + malonyl-CoA + H(+) = 3-oxo-(11Z)-octadecenoyl-CoA + CO2 + CoA [RHEA:39675]
  (11Z)-octadecenoyl-CoA + malonyl-CoA + H(+) = 3-oxo-(13Z)-eicosenoyl-CoA + CO2 + CoA [RHEA:39679]
Member: acyl-CoA (8-3)-desaturase (EC 1.14.19.44). Genes: FADS1 (A0A8D2FI85)
  (8Z,11Z,14Z,17Z)-eicosatetraenoyl-CoA + 2 Fe(II)-[cytochrome b5] + O2 + 2 H(+) = (5Z,8Z,11Z,14Z,17Z)-eicosapentaenoyl-CoA + 2 Fe(III)-[cytochrome b5] + 2 H2O [RHEA:46420]
  (8Z,11Z,14Z)-eicosatrienoyl-CoA + 2 Fe(II)-[cytochrome b5] + O2 + 2 H(+) = (5Z,8Z,11Z,14Z)-eicosatetraenoyl-CoA + 2 Fe(III)-[cytochrome b5] + 2 H2O [RHEA:46424]
  (11E)-octadecenoyl-CoA + 2 Fe(II)-[cytochrome b5] + O2 + 2 H(+) = (5Z,11E)-octadecadienoyl-CoA + 2 Fe(III)-[cytochrome b5] + 2 H2O [RHEA:46060]
Member: acyl-CoA 6-desaturase (EC 1.14.19.3). Genes: FADS2 (A0A8D2FBF1)
  (9Z,12Z,15Z)-octadecatrienoyl-CoA + 2 Fe(II)-[cytochrome b5] + O2 + 2 H(+) = (6Z,9Z,12Z,15Z)-octadecatetraenoyl-CoA + 2 Fe(III)-[cytochrome b5] + 2 H2O [RHEA:47144]
  (9Z,12Z)-octadecadienoyl-CoA + 2 Fe(II)-[cytochrome b5] + O2 + 2 H(+) = (6Z,9Z,12Z)-octadecatrienoyl-CoA + 2 Fe(III)-[cytochrome b5] + 2 H2O [RHEA:47140]
  (11Z,14Z)-eicosadienoyl-CoA + 2 Fe(II)-[cytochrome b5] + O2 + 2 H(+) = (8Z,11Z,14Z)-eicosatrienoyl-CoA + 2 Fe(III)-[cytochrome b5] + 2 H2O [RHEA:39567]
  (11Z,14Z,17Z)-eicosatrienoyl-CoA + 2 Fe(II)-[cytochrome b5] + O2 + 2 H(+) = (8Z,11Z,14Z,17Z)-eicosatetraenoyl-CoA + 2 Fe(III)-[cytochrome b5] + 2 H2O [RHEA:39571]
  (9Z,12Z,15Z,18Z,21Z)-tetracosapentaenoyl-CoA + 2 Fe(II)-[cytochrome b5] + O2 + 2 H(+) = (6Z,9Z,12Z,15Z,18Z,21Z)-tetracosahexaenoyl-CoA + 2 Fe(III)-[cytochrome b5] + 2 H2O [RHEA:36999]
  (11E)-octadecenoyl-CoA + 2 Fe(II)-[cytochrome b5] + O2 + 2 H(+) = (6Z,11E)-octadecadienoyl-CoA + 2 Fe(III)-[cytochrome b5] + 2 H2O [RHEA:46064]
Other members. Genes: LOC112605846 (A0A8D2G1H8), FADS3 (A0A8D2K3N1)
